Path2Models BMID000000140925: Carbon fixation pathways in prokaryotes
Organism: Desulfatibacillum alkenivorans (strain AK-01)
35 reactions and 146 genes.
The model assigns no subsystems; reactions are grouped by the KEGG pathway of their KEGG reaction, so a group may be only a fragment of its pathway. Arrows are two-way because the pipeline did not curate directions.

1. Succinate:CoA ligase (ADP-forming) (MNXR4958_i), EC 6.2.1.4, 6.2.1.5
   ADP + phosphate + succinyl-CoA(5-) ⇌ CoA + succinate(2-) + ATP  (intracellular)
   Genes: Dalk_3783 or Dalk_3784

2. Succinate:(acceptor) oxidoreductase (MNXR55430_i), EC 1.3.5.1, 1.3.99.1
   H(+) + succinate(2-) + FAD ⇌ H(+) + FADH2 + fumarate(2-)  (intracellular)
   Genes: Dalk_0748 or Dalk_3155 or Dalk_3156 or Dalk_3157 or Dalk_4443

3. (S)-malate hydro-lyase (fumarate-forming) (MNXR2338_i), EC 4.2.1.2
   H2O + fumarate(2-) ⇌ (S)-malate  (intracellular)
   Genes: Dalk_0848 or Dalk_3456 or MetaCyc_GHP2_854_MONOMER

4. (S)-malate:NAD+ oxidoreductase (MNXR3464_i), EC 1.1.1.299, 1.1.1.37, 1.1.1.38
   H(+) + NADH(2-) + oxaloacetate ⇌ NAD(+) + (S)-malate  (intracellular)
   Genes: Dalk_0818

5. succinyl-CoA:malate CoA-transferase (MNXR14596_i), EC 2.8.3.-
   succinyl-CoA(5-) + (S)-malate ⇌ (S)-malyl-CoA + succinate(2-)  (intracellular)
   Genes: Dalk_3783 or Dalk_3784

6. (3S)-3-carboxy-3-hydroxypropanoyl-CoA glyoxylate-lyase (acetyl-CoA-forming) (MNXR7109_i), EC 4.1.3.24
   acetyl-CoA(4-) + glyoxylate ⇌ (S)-malyl-CoA  (intracellular)

7. (S)-3-Hydroxybutanoyl-CoA:NAD+ oxidoreductase (MNXR2899_i), EC 1.1.1.157, 1.1.1.211, 1.1.1.35
   H(+) + NADH(2-) + acetoacetyl-CoA(4-) ⇌ (S)-3-hydroxybutanoyl-CoA(4-) + NAD(+)  (intracellular)
   Genes: Dalk_3659 or Dalk_0054 or Dalk_2639 or Dalk_3097 or Dalk_3869

8. (S)-3-Hydroxybutanoyl-CoA hydro-lyase (MNXR1863_i), EC 4.2.1.-, 4.2.1.116, 4.2.1.17, 4.2.1.55
   H2O + crotonoyl-CoA(4-) ⇌ (S)-3-hydroxybutanoyl-CoA(4-)  (intracellular)
   Genes: Dalk_2472 or Dalk_4693 or Dalk_4096 or MetaCyc_GHP2_59_MONOMER or MetaCyc_GHP2_124_MONOMER or MetaCyc_GHP2_150_MONOMER or MetaCyc_GHP2_777_MONOMER or MetaCyc_GHP2_784_MONOMER or MetaCyc_GHP2_815_MONOMER or MetaCyc_GHP2_878_MONOMER or MetaCyc_GHP2_962_MONOMER or MetaCyc_GHP2_1038_MONOMER or MetaCyc_GHP2_1302_MONOMER or MetaCyc_GHP2_1304_MONOMER or MetaCyc_GHP2_1731_MONOMER or MetaCyc_GHP2_1752_MONOMER or MetaCyc_GHP2_1755_MONOMER or MetaCyc_GHP2_2073_MONOMER or MetaCyc_GHP2_2087_MONOMER or MetaCyc_GHP2_2090_MONOMER or MetaCyc_GHP2_2095_MONOMER or MetaCyc_GHP2_2177_MONOMER or MetaCyc_GHP2_2216_MONOMER or MetaCyc_GHP2_2498_MONOMER or MetaCyc_GHP2_2667_MONOMER or MetaCyc_GHP2_2722_MONOMER or MetaCyc_GHP2_3202_MONOMER or MetaCyc_GHP2_3254_MONOMER or MetaCyc_GHP2_3382_MONOMER or MetaCyc_GHP2_3389_MONOMER or MetaCyc_GHP2_3400_MONOMER or MetaCyc_GHP2_3526_MONOMER or MetaCyc_GHP2_3817_MONOMER or MetaCyc_GHP2_3824_MONOMER or MetaCyc_GHP2_3843_MONOMER or MetaCyc_GHP2_4146_MONOMER or MetaCyc_GHP2_4755_MONOMER or MetaCyc_GHP2_5316_MONOMER

9. 5-methyltetrahydrofolate:NAD+ oxidoreductase (MNXR3644_i), EC 1.5.1.20
   H(+) + NADH(2-) + (6R)-5,10-methylenetetrahydrofolate ⇌ 5-methyltetrahydrofolate(2-) + NAD(+)  (intracellular)
   Genes: Dalk_1779 or Dalk_2779 or Dalk_3263 or MetaCyc_GHP2_1795_MONOMER or MetaCyc_GHP2_2582_MONOMER or MetaCyc_GHP2_2587_MONOMER or MetaCyc_GHP2_2807_MONOMER or MetaCyc_GHP2_3298_MONOMER or MetaCyc_GHP2_3302_MONOMER

10. Tetrahydrofolate + Acetyl-CoA <=> 5-Methyltetrahydrofolate + CoA + CO (R10243_i), EC 2.3.1.169
   (6S)-5,6,7,8-tetrahydrofolate + acetyl-CoA(4-) ⇌ 5-methyltetrahydrofolate(2-) + CoA + carbon monoxide(1+)  (intracellular)
   Genes: Dalk_0679 or Dalk_0681 or Dalk_0682

11. carbon-monoxide,water:ferredoxin oxidoreductase (MNXR8397_i), EC 1.2.7.4
   CO(2) + reduced ferredoxin ⇌ oxidized ferredoxin + H2O + carbon monoxide(1+)  (intracellular)
   Genes: Dalk_0680 or Dalk_2379

12. 2-oxoglutarate:ferredoxin oxidoreductase (decarboxylating) (MNXR3972_i), EC 1.2.7.3
   2 H(+) + CO(2) + 2 reduced ferredoxin + succinyl-CoA(5-) ⇌ CoA + 2 oxidized ferredoxin + 2-oxoglutarate  (intracellular)
   Genes: Dalk_1627 or Dalk_1628 or Dalk_1629 or Dalk_1630 or Dalk_2230 or Dalk_2231 or Dalk_2232 or Dalk_2233 or Dalk_2711 or Dalk_2712 or Dalk_2713 or Dalk_2714

13. Isocitrate:NADP+ oxidoreductase (decarboxylating) (MNXR31729_i), EC 1.1.1.42
   CO(2) + 2-oxoglutarate + NADPH ⇌ NADP(+) + isocitrate(3-)  (intracellular)
   Genes: Dalk_1934

14. isocitrate hydro-lyase (cis-aconitate-forming) (MNXR30609_i), EC 4.2.1.3
   H2O + cis-aconitate(3-) ⇌ isocitrate(3-)  (intracellular)
   Genes: Dalk_3952

15. 5,10-methylenetetrahydrofolate:NADP+ oxidoreductase (MNXR3642_i), EC 1.5.1.5
   (6R)-5,10-methylenetetrahydrofolate + NADP(+) ⇌ (6R)-5,10-methenyltetrahydrofolate + NADPH  (intracellular)
   Genes: Dalk_3403 or MetaCyc_GHP2_3440_MONOMER

16. 5,10-Methenyltetrahydrofolate 5-hydrolase (decyclizing) (MNXR3641_i), EC 3.5.4.9, 6.3.4.3
   H2O + (6R)-5,10-methenyltetrahydrofolate ⇌ H(+) + 10-formyltetrahydrofolate(2-)  (intracellular)
   Genes: Dalk_3403 or MetaCyc_GHP2_3440_MONOMER

17. Formate:tetrahydrofolate ligase (ADP-forming) (MNXR2319_i), EC 3.5.4.9, 6.3.4.3
   ATP + formate + (6S)-5,6,7,8-tetrahydrofolate ⇌ 10-formyltetrahydrofolate(2-) + ADP + phosphate  (intracellular)
   Genes: Dalk_3639 or Dalk_1969 or Dalk_3269 or MetaCyc_GHP2_3688_MONOMER

18. formate:NADP+ oxidoreductase (MNXR6148_i), EC 1.2.1.2, 1.2.1.43
   formate + NADP(+) ⇌ CO(2) + NADPH  (intracellular)
   Genes: Dalk_1854 or Dalk_2597 or Dalk_4343 or MetaCyc_GHP2_1871_MONOMER or MetaCyc_GHP2_2233_MONOMER or MetaCyc_GHP2_2623_MONOMER or MetaCyc_GHP2_4396_MONOMER

19. pyruvate:ferredoxin 2-oxidoreductase (CoA-acetylating) (MNXR56605_i), EC 1.2.7.-, 1.2.7.1
   H(+) + CO(2) + reduced ferredoxin + acetyl-CoA(4-) ⇌ CoA + oxidized ferredoxin + pyruvate  (intracellular)
   Genes: Dalk_1477 or Dalk_1731 or Dalk_2579 or Dalk_4144 or MetaCyc_GHP2_1642_MONOMER or MetaCyc_GHP2_2258_MONOMER

20. Pyruvate:carbon-dioxide ligase (ADP-forming) (MNXR4112_i), EC 6.4.1.1
   pyruvate + ATP + bicarbonate ⇌ H(+) + oxaloacetate + ADP + phosphate  (intracellular)
   Genes: Dalk_3023 or Dalk_3782 or Dalk_1191

21. acetyl-CoA:oxaloacetate C-acetyltransferase [(pro-S)-carboxymethyl-forming, ADP-phosphorylating] (MNXR389_i), EC 2.3.3.8, 4.1.3.6
   CoA + citrate + ATP ⇌ acetyl-CoA(4-) + oxaloacetate + ADP + phosphate  (intracellular)
   Genes: Dalk_4974

22. Acetate:CoA ligase (AMP-forming) (MNXR453_i), EC 6.2.1.1
   diphosphate(3-) + AMP + acetyl-CoA(4-) ⇌ CoA + acetate + ATP  (intracellular)
   Genes: Dalk_2329 or MetaCyc_GHP2_1030_MONOMER or MetaCyc_GHP2_2354_MONOMER

23. ATP:acetate phosphotransferase (MNXR390_i), EC 2.7.2.1, 2.7.2.15
   acetyl phosphate(2-) + ADP ⇌ acetate + ATP  (intracellular)
   Genes: Dalk_3906 or Dalk_4983 or MetaCyc_GHP2_3955_MONOMER or MetaCyc_GHP2_5048_MONOMER

24. Acetyl-CoA:acetyl-CoA C-acetyltransferase (MNXR341_i), EC 2.3.1.16, 2.3.1.9
   CoA + acetoacetyl-CoA(4-) ⇌ 2 acetyl-CoA(4-)  (intracellular)
   Genes: Dalk_0056 or Dalk_0104 or Dalk_0492 or Dalk_3190 or Dalk_3344 or Dalk_3345 or Dalk_3346 or Dalk_3619 or Dalk_3863 or Dalk_4045 or Dalk_4048 or Dalk_4943

25. Acetyl-CoA:carbon-dioxide ligase (ADP-forming) (MNXR358_i), EC 6.4.1.2
   H(+) + malonyl-CoA(5-) + ADP + phosphate ⇌ acetyl-CoA(4-) + ATP + bicarbonate  (intracellular)
   Genes: Dalk_2549 or Dalk_2550 or Dalk_2659

26. acetyl-CoA:phosphate acetyltransferase (MNXR4502_i), EC 2.3.1.8
   CoA + acetyl phosphate(2-) ⇌ acetyl-CoA(4-) + phosphate  (intracellular)
   Genes: MetaCyc_GHP2_5049_MONOMER

27. phosphate:oxaloacetate carboxy-lyase (adding phosphate;phosphoenolpyruvate-forming) (MNXR4381_i), EC 4.1.1.31
   H(+) + oxaloacetate + phosphate ⇌ CO(2) + H2O + phosphoenolpyruvate  (intracellular)
   Genes: Dalk_2228

28. ATP:pyruvate,phosphate phosphotransferase (MNXR4389_i), EC 2.7.9.1
   pyruvate + ATP + phosphate ⇌ H(+) + diphosphate(3-) + AMP + phosphoenolpyruvate  (intracellular)
   Genes: Dalk_5219 or MetaCyc_GHP2_5284_MONOMER

29. ATP:pyruvate,water phosphotransferase (MNXR4414_i), EC 2.7.9.2
   H2O + pyruvate + ATP ⇌ 2 H(+) + AMP + phosphoenolpyruvate + phosphate  (intracellular)
   Genes: Dalk_5266 or Dalk_3774 or MetaCyc_GHP2_5332_MONOMER

30. citrate hydro-lyase (cis-aconitate-forming) (MNXR443_i), EC 4.2.1.3, 4.2.1.4
   H2O + cis-aconitate(3-) ⇌ citrate  (intracellular)
   Genes: Dalk_3952 or MetaCyc_GHP2_4002_MONOMER

31. (R)-Methylmalonyl-CoA CoA-carbonylmutase (MNXR3604_i), EC 5.4.99.2
   succinyl-CoA(5-) ⇌ (R)-methylmalonyl-CoA(5-)  (intracellular)
   Genes: Dalk_0220 or Dalk_0221 or Dalk_1724 or Dalk_2754

32. Methylmalonyl-CoA epimerase (MNXR3601_i), EC 5.1.99.1
   (R)-methylmalonyl-CoA(5-) ⇌ (S)-methylmalonyl-CoA(5-)  (intracellular)
   Genes: Dalk_3779

33. 3-Hydroxypropionyl-CoA hydro-lyase (MNXR4458_i), EC 4.2.1.116, 4.2.1.17
   H2O + acryloyl-CoA(4-) ⇌ 3-hydroxypropanoyl-CoA(4-)  (intracellular)
   Genes: Dalk_2472 or Dalk_4693

34. Vinylacetyl-CoA delta3-delta2-isomerase (MNXR6253_i), EC 5.3.3.3
   crotonoyl-CoA(4-) ⇌ vinylacetyl-CoA(4-)  (intracellular)
   Genes: Dalk_1215 or MetaCyc_GHP2_582_MONOMER or MetaCyc_GHP2_1223_MONOMER or MetaCyc_GHP2_2562_MONOMER or MetaCyc_GHP2_2759_MONOMER or MetaCyc_GHP2_3428_MONOMER

35. 4-hydroxybutanoyl-CoA hydro-lyase (MNXR9004_i), EC 4.2.1.120
   H2O + vinylacetyl-CoA(4-) ⇌ 4-hydroxybutyryl-CoA(4-)  (intracellular)
   Genes: Dalk_1215

Genes: Dalk_2329, MetaCyc_GHP2_1030_MONOMER, MetaCyc_GHP2_2354_MONOMER, Dalk_1627, Dalk_1628, Dalk_1629, Dalk_1630, Dalk_2230, Dalk_2231, Dalk_2232, Dalk_2233, Dalk_2711, Dalk_2712, Dalk_2713, Dalk_2714, Dalk_3783, Dalk_3784, Dalk_0848, Dalk_3456, MetaCyc_GHP2_854_MONOMER, Dalk_3952, MetaCyc_GHP2_4002_MONOMER, Dalk_0818, Dalk_3023, Dalk_3782, Dalk_1191, Dalk_3659, Dalk_0054, Dalk_2639, Dalk_3097, Dalk_3869, Dalk_2472, Dalk_4693, Dalk_4096, MetaCyc_GHP2_59_MONOMER, MetaCyc_GHP2_124_MONOMER, MetaCyc_GHP2_150_MONOMER, MetaCyc_GHP2_777_MONOMER, MetaCyc_GHP2_784_MONOMER, MetaCyc_GHP2_815_MONOMER, MetaCyc_GHP2_878_MONOMER, MetaCyc_GHP2_962_MONOMER, MetaCyc_GHP2_1038_MONOMER, MetaCyc_GHP2_1302_MONOMER, MetaCyc_GHP2_1304_MONOMER, MetaCyc_GHP2_1731_MONOMER, MetaCyc_GHP2_1752_MONOMER, MetaCyc_GHP2_1755_MONOMER, MetaCyc_GHP2_2073_MONOMER, MetaCyc_GHP2_2087_MONOMER, MetaCyc_GHP2_2090_MONOMER, MetaCyc_GHP2_2095_MONOMER, MetaCyc_GHP2_2177_MONOMER, MetaCyc_GHP2_2216_MONOMER, MetaCyc_GHP2_2498_MONOMER, MetaCyc_GHP2_2667_MONOMER, MetaCyc_GHP2_2722_MONOMER, MetaCyc_GHP2_3202_MONOMER, MetaCyc_GHP2_3254_MONOMER, MetaCyc_GHP2_3382_MONOMER, MetaCyc_GHP2_3389_MONOMER, MetaCyc_GHP2_3400_MONOMER, MetaCyc_GHP2_3526_MONOMER, MetaCyc_GHP2_3817_MONOMER, MetaCyc_GHP2_3824_MONOMER, MetaCyc_GHP2_3843_MONOMER, MetaCyc_GHP2_4146_MONOMER, MetaCyc_GHP2_4755_MONOMER, MetaCyc_GHP2_5316_MONOMER, Dalk_0056, Dalk_0104, Dalk_0492, Dalk_3190, Dalk_3344, Dalk_3345, Dalk_3346, Dalk_3619, Dalk_3863, Dalk_4045, Dalk_4048, Dalk_4943, Dalk_0220, Dalk_0221, Dalk_1724, Dalk_2754, Dalk_3779, Dalk_3906, Dalk_4983, MetaCyc_GHP2_3955_MONOMER, MetaCyc_GHP2_5048_MONOMER, Dalk_1934, Dalk_5219, MetaCyc_GHP2_5284_MONOMER, Dalk_5266, Dalk_3774, MetaCyc_GHP2_5332_MONOMER, Dalk_2549, Dalk_2550, Dalk_2659, Dalk_1215, MetaCyc_GHP2_582_MONOMER, MetaCyc_GHP2_1223_MONOMER, MetaCyc_GHP2_2562_MONOMER, MetaCyc_GHP2_2759_MONOMER, MetaCyc_GHP2_3428_MONOMER, Dalk_0748, Dalk_3155, Dalk_3156, Dalk_3157, Dalk_4443, Dalk_1779, Dalk_2779, Dalk_3263, MetaCyc_GHP2_1795_MONOMER, MetaCyc_GHP2_2582_MONOMER, MetaCyc_GHP2_2587_MONOMER, MetaCyc_GHP2_2807_MONOMER, MetaCyc_GHP2_3298_MONOMER, MetaCyc_GHP2_3302_MONOMER, Dalk_3403, MetaCyc_GHP2_3440_MONOMER, Dalk_3639, Dalk_1969, Dalk_3269, MetaCyc_GHP2_3688_MONOMER, Dalk_0680, Dalk_2379, Dalk_1477, Dalk_1731, Dalk_2579, Dalk_4144, MetaCyc_GHP2_1642_MONOMER, MetaCyc_GHP2_2258_MONOMER, Dalk_4974, Dalk_2228, Dalk_1854, Dalk_2597, Dalk_4343, MetaCyc_GHP2_1871_MONOMER, MetaCyc_GHP2_2233_MONOMER, MetaCyc_GHP2_2623_MONOMER, MetaCyc_GHP2_4396_MONOMER, Dalk_0679, Dalk_0681, Dalk_0682, MetaCyc_GHP2_5049_MONOMER